# RNA processing > pre-mRNA splicing > U2-type-intron-specific major spliceosome > U1 small nuclear ribonucleoprotein particle (snRNP) > accessory protein activities > pre-mRNA-processing protein (LUC7)

Organism: Quercus lobata
Source: MapMan bin assignment (PLAZA 5.0)

Genes assigned to this bin (3):
- LOC115959866 (LUC7 N terminus domain-containing protein)
- QL01p048235
- QL01p048256

Identifier: 16.2.1.1.5.2
Parent bin: RNA processing > pre-mRNA splicing > U2-type-intron-specific major spliceosome > U1 small nuclear ribonucleoprotein particle (snRNP) > accessory protein activities
